Non-homologous end-joining - Martelella lutilitoris
KEGG pathway mlut03450
Organism: Martelella lutilitoris (Prokaryotes > Bacteria > Alphaproteobacteria > Martelella)
Genes are placed on KEGG's reference pathway by orthology. The organism may not use every step.
Class: Genetic Information Processing > Replication and repair

Nonhomologous end joining (NHEJ) eliminates DNA double-strand breaks (DSBs) by direct ligation. NHEJ involves binding of the KU heterodimer to double-stranded DNA ends, recruitment of DNA-PKcs (MRX complex in yeast), processing of ends, and recruitment of the DNA ligase IV (LIG4)-XRCC4 complex, which brings about ligation. A recent study shows that bacteria accomplish NHEJ using just two proteins (Ku and DNA ligase), whereas eukaryotes require many factors. NHEJ repairs DSBs at all stages of the cell cycle, bringing about the ligation of two DNA DSBs without the need for sequence homology, and so is error-prone.

## Genes
  JET14_02410: Ku protein [K10979]
  ligD (JET14_02415): DNA ligase D [K01971; EC 6.5.1.1]
